A KEGG organism pathway
Organism: Methanoculleus bourgensis MAB1 (Prokaryotes > Archaea > Methanobacteriota > Methanoculleus)
The steps and any description are KEGG's general ones. This genome's genes are matched to them by orthology.

Reaction sequence 1
Step 1: D-Fructose 6-phosphate <=> D-Mannose 6-phosphate. D-Mannose 6-phosphate <=> D-Fructose 6-phosphate (R00772, EC 5.3.1.8). Catalysed by mannose-1-phosphate guanylyltransferase / mannose-6-phosphate isomerase: epsM (MMAB1_1423).
Step 2: D-Mannose 6-phosphate <=> D-Mannose 1-phosphate (R01818, EC 5.4.2.8). Catalysed by phosphomannomutase: glmM (MMAB1_3416); phosphomannomutase / phosphoglucomutase: MMAB1_1434, MMAB1_1435.
Step 3: D-Mannose 1-phosphate => GDP-mannose. GTP + D-Mannose 1-phosphate <=> Diphosphate + GDP-mannose (R00885, EC 2.7.7.13). Catalysed by mannose-1-phosphate guanylyltransferase: rfbM (MMAB1_0345); mannose-1-phosphate guanylyltransferase / mannose-6-phosphate isomerase: epsM.

Reaction sequence 2
Step 1: GDP-mannose => GDP-4-dehydro-6-deoxy-D-mannose. GDP-mannose <=> GDP-4-dehydro-6-deoxy-D-mannose + H2O (R00888, EC 4.2.1.47). Catalysed by GDPmannose 4,6-dehydratase: gmd (MMAB1_1055).
Step 2: GDP-4-dehydro-6-deoxy-D-mannose => GDP-L-fucose. GDP-L-fucose + NADP+ <=> GDP-4-dehydro-6-deoxy-D-mannose + NADPH + H+ (R05692, EC 1.1.1.271). Catalysed by GDP-L-fucose synthase: MMAB1_1057.

Further reactions
  D-Fructose 6-phosphate => D-Fructose 1,6-bisphosphate. ATP + D-Fructose 6-phosphate <=> ADP + D-Fructose 1,6-bisphosphate (R00756, EC 2.7.1.11). Catalysed by 6-phosphofructokinase 1: MMAB1_2893; ATP-dependent phosphofructokinase / diphosphate-dependent phosphofructokinase: pfkA (MMAB1_2970).
  D-Fructose 1,6-bisphosphate => D-Fructose 6-phosphate. D-Fructose 1,6-bisphosphate + H2O <=> D-Fructose 6-phosphate + Orthophosphate (R00762, EC 3.1.3.11). Catalysed by fructose 1,6-bisphosphate aldolase/phosphatase: MMAB1_1646, MMAB1_1647.
  D-Fructose 6-phosphate <=> D-Fructose 1,6-bisphosphate. Diphosphate + D-Fructose 6-phosphate <=> Orthophosphate + D-Fructose 1,6-bisphosphate (R00764, EC 2.7.1.90). Catalysed by ATP-dependent phosphofructokinase / diphosphate-dependent phosphofructokinase: pfkA.
  D-Fructose 1,6-bisphosphate <=> D-Glyceraldehyde 3-phosphate. D-Fructose 1,6-bisphosphate <=> Glycerone phosphate + D-Glyceraldehyde 3-phosphate (R01068, EC 4.1.2.13). Catalysed by fructose 1,6-bisphosphate aldolase/phosphatase: MMAB1_1646, MMAB1_1647; fructose-bisphosphate aldolase / 6-deoxy-5-ketofructose 1-phosphate synthase: MMAB1_2969; fructose-bisphosphate aldolase / 2-amino-3,7-dideoxy-D-threo-hept-6-ulosonate synthase: MMAB1_2640, MMAB1_2641.
  D-Glyceraldehyde 3-phosphate <=> Glycerone phosphate (R01015, EC 5.3.1.1). Catalysed by triosephosphate isomerase (TIM): tpiA (MMAB1_2633).
  D-Fructose 1-phosphate <=> Glycerone phosphate + D-Glyceraldehyde (R02568, EC 4.1.2.13). Catalysed by fructose 1,6-bisphosphate aldolase/phosphatase: MMAB1_1646, MMAB1_1647; fructose-bisphosphate aldolase / 6-deoxy-5-ketofructose 1-phosphate synthase: MMAB1_2969; fructose-bisphosphate aldolase / 2-amino-3,7-dideoxy-D-threo-hept-6-ulosonate synthase: MMAB1_2640, MMAB1_2641.
  L-Fuculose 1-phosphate => (S)-Lactaldehyde + Glycerone phosphate. L-Fuculose 1-phosphate <=> Glycerone phosphate + (S)-Lactaldehyde (R02262, EC 4.1.2.17). Catalysed by L-fuculose-phosphate aldolase: MMAB1_2508.

Name of this pathway: Fructose and mannose metabolism - Methanoculleus bourgensis MAB1
KEGG pathway mema00051
Class: Metabolism > Carbohydrate metabolism

Modules complete in this genome
  GDP-L-Fuc biosynthesis, GDP-Man => GDP-L-Fuc (M01016)
  GDP-Man biosynthesis, Fru-6P => GDP-Man (M01000)
